UMP biosynthesis via salvage pathway in Macrococcoides canis

Class: Pyrimidine metabolism. Proteins placed by automatic annotation (unreviewed entries).

Sub-pathway: UMP from uracil
Step 1 of 1: uracil phosphoribosyltransferase (EC 2.4.2.9). Genes: upp (MCCS_22800, A0A1W7AE69)
  UMP + diphosphate = 5-phospho-alpha-D-ribose 1-diphosphate + uracil [RHEA:13017]

Sub-pathway: UMP from uridine
Step 1 of 1: uridine/cytidine kinase (EC 2.7.1.48). Genes: udk (MCCS_15840, A0A1W7ACC1)
  cytidine + ATP = CMP + ADP + H(+) [RHEA:24674]
  uridine + ATP = UMP + ADP + H(+) [RHEA:16825]
